Starch and sucrose metabolism in Bacteroides thetaiotaomicron VPI 5482
Subsystem of AGORA2 Bacteroides thetaiotaomicron VPI 5482, a genome-scale metabolic model of Bacteroides thetaiotaomicron VPI 5482, version 2.01. It holds 22 reactions and 23 genes.

- 8 H2O + starch, structure 1 (1,6-{7[1,4-Glc], 4[1,4-Glc]}) → 8 D-glucose + starch, structure 2 (1,6-{2[1,4-Glc], [1,4-Glc]}) in the periplasm. Alpha-Amylase, Extracellular (Strch1 -> Strch2), periplasmatic, no gene assigned.
- H2O + starch, structure 2 (1,6-{2[1,4-Glc], [1,4-Glc]}) → D-glucose + Maltose in the periplasm. Oligo-1, 6-Glucosidase (Strch2 ->Strch3), Extracellular, periplasmatic, no gene assigned.
- glycogen, structure 2 (glycogenin-1,6-{7[1,4-Glc], 4[1,4-Glc]}) + 8 H2O → 8 D-glucose + glycogen, structure 4 (glycogenin-1,6-{2[1,4-Glc], [1,4-Glc]}) in the periplasm. Alpha-Amylase, Extracellular (Glygn2 -> Glygn4), periplasmatic, no gene assigned.
- glycogen, structure 4 (glycogenin-1,6-{2[1,4-Glc], [1,4-Glc]}) + H2O → D-glucose + glycogen, structure 5 (glycogenin-2[1,4-Glc]) in the periplasm. Oligo-1, 6-Glucosidase (Glygn4 -> Glygn5), Extracellular, periplasmatic, no gene assigned.
- glycogen, structure 5 (glycogenin-2[1,4-Glc]) + H2O → Tyr-194 of apo-glycogenin protein (primer for glycogen synthesis) + Maltose in the periplasm. Glucoamylase, Extracellular (Glygn5 -> Malt), periplasmatic, no gene assigned.
- Amylopectin, 900 repeat units + 299 H2O → 300 maltotriose in the periplasm. Amylopectin hydrolysis, periplasmatic, no gene assigned.
- amylose (n=300 repeat units, alpha-1,4-glc) + 199 H2O → 100 D-glucose + 100 Maltose in the periplasm. amylose hydrolysis by alpha-1,4-amylase, periplasmatic, no gene assigned.
- cellobiose + H2O → 2 D-glucose in the cytosol. 1,4-beta-D-Glucan glucohydrolase (EC 3.2.1.21), encoded by 6666666.58896.peg.1898 or 6666666.58896.peg.3049 or 6666666.58896.peg.5018 or 6666666.58896.peg.3544 or 6666666.58896.peg.3528 or 6666666.58896.peg.1895 or 6666666.58896.peg.1897 or 6666666.58896.peg.3212.
- H2O + alpha-Methyl-D-glucoside ⇌ D-glucose + methanol in the cytosol. beta-glucosidase (methyl-alpha-D-glucoside) (EC 3.2.1.21), encoded by 6666666.58896.peg.1898 or 6666666.58896.peg.3049 or 6666666.58896.peg.5018 or 6666666.58896.peg.3544 or 6666666.58896.peg.3528 or 6666666.58896.peg.1895 or 6666666.58896.peg.1897 or 6666666.58896.peg.3212.
- H2O + beta-Methylglucoside ⇌ D-glucose + methanol in the cytosol. beta-glucosidase (EC 3.2.1.21), encoded by 6666666.58896.peg.1898 or 6666666.58896.peg.3049 or 6666666.58896.peg.5018 or 6666666.58896.peg.3544 or 6666666.58896.peg.3528 or 6666666.58896.peg.1895 or 6666666.58896.peg.1897 or 6666666.58896.peg.3212.
- Dextrin + 5 H2O → 6 D-glucose in the cytosol. Maltodextrin glucosidase (dextrin) (EC 3.2.1.20), no gene assigned.
- Glycogen + H+ + phosphate ⇌ D-Glucose 1-phosphate + glycogen(n-1) in the cytosol. Glycogen phosphorylase (EC 2.4.1.1), encoded by 6666666.58896.peg.1375 or 6666666.58896.peg.1160.
- CTP + D-Glucose 1-phosphate + H+ ⇌ CDPglucose + Diphosphate in the cytosol. Glucose-1-phosphate cytidylyltransferase (EC 2.7.7.33), encoded by 6666666.58896.peg.1438.
- H2O + maltotriose → D-glucose + Maltose in the cytosol. Maltodextrin Glucosidase (Maltotriose) (EC 3.2.1.20), no gene assigned.
- Maltose + maltotriose → D-glucose + Maltotetraose in the cytosol. Amylomaltase (maltotriose) (EC 2.4.1.25), encoded by 6666666.58896.peg.2307.
- Maltose + Maltotetraose → D-glucose + maltopentaose in the cytosol. Amylomaltase (maltotetraose) (EC 2.4.1.25), encoded by 6666666.58896.peg.2307.
- Maltose + maltopentaose → D-glucose + Maltohexaose in the cytosol. Amylomaltase (maltopentaose) (EC 2.4.1.25), encoded by 6666666.58896.peg.2307.
- Maltose + Maltohexaose → D-glucose + maltoheptaose in the cytosol. Amylomaltase (maltohexaose) (EC 2.4.1.25), encoded by 6666666.58896.peg.2307.
- H2O + Maltose → 2 D-glucose in the cytosol. Alpha-Glucosidase (EC 3.2.1.20), encoded by (6666666.58896.peg.145 or 6666666.58896.peg.719 or 6666666.58896.peg.3522 or 6666666.58896.peg.2807 or 6666666.58896.peg.1998 or 6666666.58896.peg.3527) or (6666666.58896.peg.3912 or 6666666.58896.peg.3380 or 6666666.58896.peg.3387 or 6666666.58896.peg.4438).
- Acetyl-CoA + Maltose ⇌ Acetyl-maltose + CoA in the cytosol. maltose O-acetyltransferase (EC 2.3.1.79), encoded by 6666666.58896.peg.4123.
- 399 H2O + pullulan (n=1200 repeat units, alpha-1,4 and alph-1,6 bounds) → 400 maltotriose in the periplasm. pullulane hydrolysis by alpha-1,6 pullulanase and alpha-amylase, periplasmatic, no gene assigned.
- H2O + Trehalose → 2 D-glucose in the cytosol. Alpha, Alpha-Trehalase (EC 3.2.1.28), no gene assigned.

Genes: 6666666.58896.peg.2307, 6666666.58896.peg.1898, 6666666.58896.peg.3049, 6666666.58896.peg.5018, 6666666.58896.peg.3544, 6666666.58896.peg.3528, 6666666.58896.peg.1895, 6666666.58896.peg.1897, 6666666.58896.peg.3212, 6666666.58896.peg.1438, 6666666.58896.peg.1375, 6666666.58896.peg.1160, 6666666.58896.peg.145, 6666666.58896.peg.719, 6666666.58896.peg.3522, 6666666.58896.peg.2807, 6666666.58896.peg.1998, 6666666.58896.peg.3527, 6666666.58896.peg.3912, 6666666.58896.peg.3380, 6666666.58896.peg.3387, 6666666.58896.peg.4438, 6666666.58896.peg.4123